Arginine and proline metabolism in Erysipelatoclostridium ramosum ERR2221231
Subsystem of AGORA2 Erysipelatoclostridium ramosum ERR2221231, a genome-scale metabolic model of Erysipelatoclostridium ramosum ERR2221231, version 2.01. It holds 14 reactions and 18 genes.

1. 5-deoxyadenosine nuclosidase (5DOAN)
   5-Deoxyadenosine + Water => 5-deoxyribose + Adenine  (cytosol)

2. acetylornithine transaminase (ACOTA), EC 2.6.1.11
   N(2)-acetyl-L-ornithine + 2-Oxoglutarate <=> 2-acetamido-5-oxopentanoate + L-glutamate  (cytosol)
   Genes: ERR2221231.contigs.RAST.CDS.3327

3. glutamate 5-kinase (GLU5K), EC 2.7.2.11
   ATP + L-glutamate => ADP + L-Glutamate 5-phosphate  (cytosol)
   Genes: ERR2221231.contigs.RAST.CDS.2224

4. Glutamate-5-semialdehyde dehydrogenase, reversible (G5SDr), EC 1.2.1.41
   L-Glutamate 5-phosphate + proton + Nicotinamide adenine dinucleotide phosphate - reduced <=> L-Glutamate 5-semialdehyde + Nicotinamide adenine dinucleotide phosphate + hydrogenphosphate  (cytosol)
   Genes: ERR2221231.contigs.RAST.CDS.2225

5. ornithine transacetylase (ORNTAC), EC 2.3.1.35
   N(2)-acetyl-L-ornithine + L-glutamate <=> N-acetyl-L-glutamate(2-) + Ornithine  (cytosol)
   Genes: ERR2221231.contigs.RAST.CDS.2491

6. acetylglutamate kinase (ACGK), EC 2.7.2.8
   N-acetyl-L-glutamate(2-) + ATP => N-acetyl-L-gamma-glutamyl phosphate(3-) + ADP  (cytosol)
   Genes: ERR2221231.contigs.RAST.CDS.2492

7. Adenosylmethionine Decarboxylase (ADMDC), EC 4.1.1.50
   S-Adenosyl-L-methionine + proton => S-Adenosylmethioninamine + Carbon dioxide  (cytosol)
   Genes: ERR2221231.contigs.RAST.CDS.2881

8. arginine decarboxylase (ARGDC), EC 4.1.1.19
   L-arginine + proton => agmatinium(2+) + Carbon dioxide  (cytosol)
   Genes: ERR2221231.contigs.RAST.CDS.2880

9. agmatinase (AGMT), EC 3.5.3.11
   agmatinium(2+) + Water => Putrescine + Urea  (cytosol)
   Genes: ERR2221231.contigs.RAST.CDS.2878

10. L-Erythro-4-Hydroxyglutamate:2-Oxoglutarate Aminotransferase (EHGLAT), EC 2.6.1.1
   2-Oxoglutarate + erythro-4-hydroxy-L-glutamate(1-) => 4-hydroxy-2-oxoglutarate(2-) + L-glutamate  (cytosol)
   Genes: ERR2221231.contigs.RAST.CDS.1146 or ERR2221231.contigs.RAST.CDS.2148 or ERR2221231.contigs.RAST.CDS.1361 or ERR2221231.contigs.RAST.CDS.1804 or ERR2221231.contigs.RAST.CDS.1613 or ERR2221231.contigs.RAST.CDS.2732

11. 2-dehydro-3-deoxy-phosphogluconate aldolase (DDPGA), EC 4.1.2.14
   4-hydroxy-2-oxoglutarate(2-) <=> glyoxylate + Pyruvate  (cytosol)
   Genes: (ERR2221231.contigs.RAST.CDS.3227 or ERR2221231.contigs.RAST.CDS.400) and (ERR2221231.contigs.RAST.CDS.3227 or ERR2221231.contigs.RAST.CDS.400)

12. methylthioadenosine nucleosidase (MTAN), EC 3.2.2.16
   5-Methylthioadenosine + Water => 5-Methylthio-D-ribose + Adenine  (cytosol)
   Genes: ERR2221231.contigs.RAST.CDS.885 and ERR2221231.contigs.RAST.CDS.885

13. L-ProlineNADP+ 5-oxidoreductase (P5CRyr), EC 1.5.1.2
   Nicotinamide adenine dinucleotide phosphate + L-proline <=> 1-Pyrroline-5-carboxylate + 2 proton + Nicotinamide adenine dinucleotide phosphate - reduced  (cytosol)
   Genes: ERR2221231.contigs.RAST.CDS.3443

14. L-ProlineNAD+ 5-Oxidoreductase (PRO1x), EC 1.5.1.2, 1.5.99.8
   Nicotinamide adenine dinucleotide + L-proline => 1-Pyrroline-5-carboxylate + 2 proton + Nicotinamide adenine dinucleotide - reduced  (cytosol)
   Genes: ERR2221231.contigs.RAST.CDS.3443